Upstream protein: S100a6
Organism: Rattus norvegicus (translated from human by orthology)
Modification: phosphorylation
Evidence: text mining, prediction, high-throughput screens or automatic expansion of pathway diagrams; not curated as such by hand; the effect may be indirect
Protein name: Protein S100-A6

Proteins and sites reported downstream:
1. Ptk2: Tyr397 [Sparser; PMID 23485561]
2. Rela: Ser535 [REACH; PMID 30013476]